Protein lipoylation via endogenous pathway in Streptomyces kanasensis

Class: Protein modification. Proteins placed by automatic annotation (unreviewed entries).

Sub-pathway: protein N(6)-(lipoyl)lysine from octanoyl-[acyl-carrier-protein]
Step 1 of 2: lipoyl(octanoyl) transferase (EC 2.3.1.181). Genes: lipB (ATE80_29695, A0A117IUG7)
  octanoyl-[ACP] + L-lysyl-[protein] = N(6)-octanoyl-L-lysyl-[protein] + holo-[ACP] + H(+) [RHEA:17665]
Step 2 of 2: lipoyl synthase (EC 2.8.1.8). Genes: lipA (ATE80_29690, A0A124EBS2)
  [[Fe-S] cluster scaffold protein carrying a second [4Fe-4S](2+) cluster] + N(6)-octanoyl-L-lysyl-[protein] + 2 oxidized [2Fe-2S]-[ferredoxin] + 2 S-adenosyl-L-methionine + 4 H(+) = [[Fe-S] cluster scaffold protein] + N(6)-[(R)-dihydrolipoyl]-L-lysyl-[protein] + 4 Fe(3+) + 2 hydrogen sulfide + 2 5'-deoxyadenosine + 2 L-methionine + 2 reduced [2Fe-2S]-[ferredoxin] [RHEA:16585]
